Organism: Micromonospora jinlongensis. Proteins placed by automatic annotation (unreviewed entries).

Sub-pathway: UDP from UMP (UMPK route)
Step 1 of 1: UMP kinase (EC 2.7.4.22). Genes: pyrH (HNR22_005210, A0A7Y9X5T5)
  UMP + ATP = UDP + ADP [RHEA:24400]

Sub-pathway: CTP from UDP
Step 2 of 2: CTP synthase (glutamine hydrolyzing) (EC 6.3.4.2). Genes: pyrG (HNR22_000018, A0A7Y9WVF9)
  UTP + L-glutamine + ATP + H2O = CTP + L-glutamate + ADP + phosphate + 2 H(+) [RHEA:26426]
  UTP + NH4(+) + ATP = CTP + ADP + phosphate + 2 H(+) [RHEA:16597]
  L-glutamine + H2O = L-glutamate + NH4(+) [RHEA:15889]

Pathway: CTP biosynthesis via de novo pathway (pyrimidine metabolism) in Micromonospora jinlongensis.
